Bacterial secretion system - Enterococcus saigonensis
KEGG pathway esg03070
Organism: Enterococcus saigonensis (Prokaryotes > Bacteria > Bacilli > Enterococcus)
Projected from a reference pathway through KEGG orthologs, so not all of it need apply to this organism.
Class: Environmental Information Processing > Membrane transport

[Genes]
  secE (EsVE80_19250): protein translocase subunit SecE [K03073]
  secG (EsVE80_17040): preprotein translocase subunit SecG [K03075]
  secY (EsVE80_22870): protein translocase subunit SecY [K03076]
  EsVE80_19220: hypothetical protein [K03210]
  yajC (EsVE80_20610): preprotein translocase subunit YajC [K03210]
  yidC (EsVE80_09240): membrane protein insertase YidC [K03217]
  spoIIIJ (EsVE80_25900): membrane protein insertase YidC [K03217]
  secA (EsVE80_08650): protein translocase subunit SecA [K03070; EC 7.4.2.8]
  ftsY (EsVE80_22610): signal recognition particle receptor FtsY [K03110]
  ffh (EsVE80_16610): signal recognition particle protein [K03106; EC 3.6.5.4]
